Organism: Homo sapiens

Predicted complexes listed under this subunit:
- CCDC60, [this subunit] [hu.MAP3]
- CCDC60, DUSP15, [this subunit] [hu.MAP3]

Subunit: FAM204A